Thymidylate biosynthesis in Pseudogulbenkiania NH8B

Genome GCF_000283535.1 (Betaproteobacteria); 5 of 7 orthologous groups present.

- NrdD, Anaerobic ribonucleoside-triphosphate reductase (COG1328; EC 1.1.98.6): NH8B_RS09280 (WP_014087071.1, 949 aa), NH8B_RS17540 (WP_014088440.1, 577 aa)
- Dcd, dCTP deaminase (COG0717; EC 3.5.4.13): NH8B_RS15375 (WP_014088096.1, 189 aa)
- Dut, dUTP pyrophosphatase (dUTPase) (COG0756; EC 3.6.1.23): NH8B_RS15065 (WP_008955740.1, 150 aa)
- ThyA, Thymidylate synthase (COG0207; EC 2.1.1.45): NH8B_RS15870 (WP_014088180.1, 264 aa)
- Tmk, Thymidylate kinase (COG0125; EC 2.7.4.9): NH8B_RS03605 (WP_008953337.1, 208 aa)
Not found in this genome: Dut2 (COG4508), ThyX (COG1351)
